Poly(ribitol phosphate) teichoic acid biosynthesis in Streptococcus cuniculipharyngis

Class: Cell wall biogenesis. Proteins placed by automatic annotation (unreviewed entries).

Member: D-ribitol-5-phosphate cytidylyltransferase (EC 2.7.7.40). Genes: tarI (FRX57_04955, A0A5C5SCD1)
  D-ribitol 5-phosphate + CTP + H(+) = CDP-L-ribitol + diphosphate [RHEA:12456]
